Transport, Outer Membrane Porin in Blastococcus saxobsidens DD2
Subsystem of EMBL GEMs Blastococcus saxobsidens DD2, a genome-scale metabolic model of Blastococcus saxobsidens DD2. It holds 49 reactions and 2 genes.
The model file names no subsystems; reactions are grouped by the subsystem or pathway that their identifiers have in BiGG, VMH, KEGG or MetaCyc, so a group may be only a fragment of its pathway.

reaction | equation | compartment | EC | gene rule | PMID
3PEPTtex: LalaDgluMdap (tripeptide) transport via diffusion (extracellular to periplasm) | L-alanine-D-glutamate-meso-2,6-diaminoheptanedioate [extracellular space] <-> L-alanine-D-glutamate-meso-2,6-diaminoheptanedioate [periplasm] | several | - | - | -
ACACtex: Acetoacetate transport via diffusion (extracellular to periplasm) | Acetoacetate [extracellular space] <-> Acetoacetate [periplasm] | several | - | - | -
AMPtex: AMP transport via diffusion (extracellular to periplasm) | AMP [extracellular space] <-> AMP [periplasm] | several | - | - | -
ANHGMtex: GlcNAc-anhMurNAc transport via diffusion (extracellular to periplasm) | N-Acetyl-D-glucosamine(anhydrous)N-Acetylmuramic acid [extracellular space] <-> N-Acetyl-D-glucosamine(anhydrous)N-Acetylmuramic acid [periplasm] | several | - | - | -
ARGtex: L-arginine transport via diffusion (extracellular to periplasm) | L-Arginine [extracellular space] <-> L-Arginine [periplasm] | several | - | - | -
ASO3tex: Arsenite transport via diffusion (extracellular to periplasm) | Arsenite [extracellular space] <-> Arsenite [periplasm] | several | - | - | -
BUTtex: Butyrate transport via diffusion (extracellular to periplasm) | Butyrate (n-C4:0) [extracellular space] <-> Butyrate (n-C4:0) [periplasm] | several | - | - | -
CA2tex: Calcium (Ca+2) transport via diffusion (extracellular to periplasm) | Calcium [extracellular space] <-> Calcium [periplasm] | several | 3.6.3.8 | - | -
CD2tex: Cadmium (Cd+2) transport via diffusion (extracellular to periplasm) | Cadmium [extracellular space] <-> Cadmium [periplasm] | several | - | - | -
CGLYtex: L-Cysteinylglycine transport via diffusion (extracellular to periplasm) | Cys-Gly [extracellular space] <-> Cys-Gly [periplasm] | several | - | - | -
CHLtex: Choline transport via diffusion (extracellular to periplasm) | Choline [extracellular space] <-> Choline [periplasm] | several | - | - | -
CMPtex: CMP transport via diffusion (extracellular to periplasm) | CMP [extracellular space] <-> CMP [periplasm] | several | - | - | -
CRNtex: L-carnitine transport via diffusion (extracellular to periplasm) | L-Carnitine [extracellular space] <-> L-Carnitine [periplasm] | several | - | - | -
CSNtex: Cytosine transport via diffusion (extracellular to periplasm) | Cytosine [extracellular space] <-> Cytosine [periplasm] | several | - | - | -
DAMPtex: DAMP transport via diffusion (extracellular to periplasm) | DAMP [extracellular space] <-> DAMP [periplasm] | several | - | - | -
DARBtex: D-arabinose transport via diffusion (extracellular to periplasm) | D Arabinose [extracellular space] <-> D Arabinose [periplasm] | several | - | WP_014377352.1 | -
DCAtex: Decanoate transport via diffusion (extracellular to periplasm) | Decanoate (n-C10:0) [extracellular space] <-> Decanoate (n-C10:0) [periplasm] | several | - | - | -
DCMPtex: DCMP transport via diffusion (extracellular to periplasm) | DCMP [extracellular space] <-> DCMP [periplasm] | several | - | - | -
DGMPtex: DGMP transport via diffusion (extracellular to periplasm) | DGMP [extracellular space] <-> DGMP [periplasm] | several | - | - | -
DGSNtex: Deoxyguanosine transport via diffusion (extracellular to periplasm) | Deoxyguanosine [extracellular space] <-> Deoxyguanosine [periplasm] | several | - | - | -
DTMPtex: DTMP transport via diffusion (extracellular to periplasm) | DTMP [extracellular space] <-> DTMP [periplasm] | several | - | - | -
FE2tex: Iron (II) transport via diffusion (extracellular to periplasm) | Fe2+ [extracellular space] <-> Fe2+ [periplasm] | several | - | - | -
GLCNtex: D-gluconate transport via diffusion (extracellular to periplasm) | D-Gluconate [extracellular space] <-> D-Gluconate [periplasm] | several | - | - | -
GLCRtex: D-glucarate transport via diffusion (extracellular to periplasm) | D-Glucarate [extracellular space] <-> D-Glucarate [periplasm] | several | - | - | -
GLCtex: Glucose transport via diffusion (extracellular to periplasm) | D-Glucose [extracellular space] <-> D-Glucose [periplasm] | several | - | - | -
GLCURtex: D-glucuronat transport via diffusion (extracellular to periplasm) | D-Glucuronate [extracellular space] <-> D-Glucuronate [periplasm] | several | - | - | -
GMPtex: GMP transport via diffusion (extracellular to periplasm) | GMP [extracellular space] <-> GMP [periplasm] | several | - | - | -
H2Otex: H2O transport via diffusion (extracellular to periplasm) | H2O [extracellular space] <-> H2O [periplasm] | several | - | WP_014374691.1 (can also be spontaneous) | -
HCINNMtex: 3-hydroxycinnamic acid transport via diffusion (extracellular to periplasm) | 3-hydroxycinnamic acid [extracellular space] <-> 3-hydroxycinnamic acid [periplasm] | several | - | - | -
HG2tex: Mercury (Hg+2) transport via diffusion (extracellular to periplasm) | Hg2+ [extracellular space] <-> Hg2+ [periplasm] | several | - | - | -
HXAtex: Hexanoate transport via diffusion (extracellular to periplasm) | Hexanoate (n-C6:0) [extracellular space] <-> Hexanoate (n-C6:0) [periplasm] | several | - | - | -
ILEtex: L-isoleucine transport via diffusion (extracellular to periplasm) | L-Isoleucine [extracellular space] <-> L-Isoleucine [periplasm] | several | - | - | -
IMPtex: IMP transport via diffusion (extracellular to periplasm) | IMP [extracellular space] <-> IMP [periplasm] | several | - | - | -
LEUtex: L-leucine transport via diffusion (extracellular to periplasm) | L-Leucine [extracellular space] <-> L-Leucine [periplasm] | several | - | - | -
LYStex: L-lysine transport via diffusion (extracellular to periplasm) | L-Lysine [extracellular space] <-> L-Lysine [periplasm] | several | - | - | -
MEOHtex: Methanol transport via diffusion (extracellular to periplasm) | Methanol [extracellular space] <-> Methanol [periplasm] | several | - | - | -
NH4tex: Ammonia transport via diffusion (extracellular to periplasm) | Ammonium [extracellular space] <-> Ammonium [periplasm] | several | - | none (spontaneous) | -
OCTAtex: Octanoate transport via diffusion (extracellular to periplasm) | Octanoate (n-C8:0) [extracellular space] <-> Octanoate (n-C8:0) [periplasm] | several | - | - | -
PACALDtex: Phenethylacetaldehyde transport via diffusion (extracellular to periplasm) | Phenylacetaldehyde [extracellular space] <-> Phenylacetaldehyde [periplasm] | several | - | - | -
PPAtex: Propionate transport via diffusion | Propionate (n-C3:0) [extracellular space] <-> Propionate (n-C3:0) [periplasm] | several | - | - | -
PROGLYtex: L-Prolinylglycine transport via diffusion (extracellular to periplasm) | L-Prolinylglycine [extracellular space] <-> L-Prolinylglycine [periplasm] | several | - | - | -
PTRCtex: Putrescine transport via diffusion (extracellular to periplasm) | Putrescine [extracellular space] <-> Putrescine [periplasm] | several | - | - | -
PYDAMtex: Pyridoxamine transport via diffusion (extracellular) | Pyridoxamine [extracellular space] <-> Pyridoxamine [periplasm] | several | - | - | -
RIBtex: Ribose transport via diffusion (extracellular to periplasm) | D-Ribose [extracellular space] <-> D-Ribose [periplasm] | several | - | - | -
UMPtex: UMP transport via diffusion (extracellular to periplasm) | UMP [extracellular space] <-> UMP [periplasm] | several | - | - | -
URAtex: Uracil transport via diffusion (extracellular to periplasm) | Uracil [extracellular space] <-> Uracil [periplasm] | several | - | - | -
VALtex: L-valine transport via diffusion (extracellular to periplasm) | L-Valine [extracellular space] <-> L-Valine [periplasm] | several | - | - | -
XMPtex: XMP transport via diffusion (extracellular to periplasm) | Xanthosine 5'-phosphate [extracellular space] <-> Xanthosine 5'-phosphate [periplasm] | several | - | - | -
Zn2tex: Zinc (Zn+2) transport via diffusion (extracellular to periplasm) | Zinc [extracellular space] <-> Zinc [periplasm] | several | - | - | -